Organism: Guptibacillus hwajinpoensis. Proteins placed by automatic annotation (unreviewed entries).

Sub-pathway: (S)-dihydroorotate from bicarbonate
Step 1 of 3: carbamoyl-phosphate synthase (glutamine-hydrolyzing) (EC 6.3.5.5); glutaminase (EC 3.5.1.2). Genes: carA (AB986_03720, A0A0J6CQ84), carA (AB986_05570, A0A0J6CTJ1)
  hydrogencarbonate + L-glutamine + 2 ATP + H2O = carbamoyl phosphate + L-glutamate + 2 ADP + phosphate + 2 H(+) [RHEA:18633]
  L-glutamine + H2O = L-glutamate + NH4(+) [RHEA:15889]
Step 1 of 3: carbamoyl-phosphate synthase (glutamine-hydrolyzing) (EC 6.3.5.5); carbamoyl-phosphate synthase (ammonia) (EC 6.3.4.16). Genes: carB (AB986_05565, A0A0J6CR17), carB (AB986_03715, A0A0J6CZ69)
  hydrogencarbonate + L-glutamine + 2 ATP + H2O = carbamoyl phosphate + L-glutamate + 2 ADP + phosphate + 2 H(+) [RHEA:18633]
  hydrogencarbonate + NH4(+) + 2 ATP = carbamoyl phosphate + 2 ADP + phosphate + 2 H(+) [RHEA:18029]
Step 2 of 3: aspartate carbamoyltransferase (EC 2.1.3.2). Genes: pyrB (AB986_05580, A0A0J6FZ22)
  carbamoyl phosphate + L-aspartate = N-carbamoyl-L-aspartate + phosphate + H(+) [RHEA:20013]
Step 3 of 3: dihydroorotase (EC 3.5.2.3). Genes: pyrC (AB986_05575, A0A0J6FWJ1)
  (S)-dihydroorotate + H2O = N-carbamoyl-L-aspartate + H(+) [RHEA:24296]

Sub-pathway: orotate from (S)-dihydroorotate (NAD(+) route)
Step 1 of 1: dihydroorotate dehydrogenase (NAD(+)) (EC 1.3.1.14). Genes: pyrD (AB986_05555, A0A0J6D389)
  (S)-dihydroorotate + NAD(+) = orotate + NADH + H(+) [RHEA:13513]
  (S)-dihydroorotate + A = orotate + AH2 [RHEA:18073]

Sub-pathway: UMP from orotate
Step 1 of 2: orotate phosphoribosyltransferase (EC 2.4.2.10). Genes: pyrE (AB986_05545, A0A0J6FWI7)
  orotidine 5'-phosphate + diphosphate = orotate + 5-phospho-alpha-D-ribose 1-diphosphate [RHEA:10380]
Step 2 of 2: orotidine-5'-phosphate decarboxylase (EC 4.1.1.23). Genes: pyrF (AB986_05550, A0A0J6D087)
  orotidine 5'-phosphate + H(+) = UMP + CO2 [RHEA:11596]

Not placed at a step:
Other members. Genes: pyrK (AB986_05560, A0A0J6D080)

Pathway: UMP biosynthesis via de novo pathway (pyrimidine metabolism) in Guptibacillus hwajinpoensis.
